A KEGG organism pathway
Organism: Mycolicibacter minnesotensis (Prokaryotes > Bacteria > Actinomycetota > Mycolicibacter)
Derived from the reference map by orthology, which does not show that the pathway is active here.

Genes:
ppiA (MMIN_17640): peptidyl-prolyl cis-trans isomerase A [K03767; EC 5.2.1.8]

This pathway is Viral life cycle - HIV-1 - Mycolicibacter minnesotensis.
KEGG pathway mmin03250
Class: Genetic Information Processing > Information processing in viruses
